L-leucine biosynthesis in Salipiger profundus

Class: Amino-acid biosynthesis. Proteins placed by automatic annotation (unreviewed entries).

Sub-pathway: L-leucine from 3-methyl-2-oxobutanoate
Step 1 of 4: 2-isopropylmalate synthase (EC 2.3.3.13). Genes: leuA (Ga0080559_TMP1982, A0A1U7D3U9)
  3-methyl-2-oxobutanoate + acetyl-CoA + H2O = (2S)-2-isopropylmalate + CoA + H(+) [RHEA:21524]
Step 2 of 4: 3-isopropylmalate dehydratase (EC 4.2.1.33). Genes: leuD (Ga0080559_TMP1271, A0A1U7D1N2), leuC (Ga0080559_TMP1273, A0A1U7D1P5)
  (2R,3S)-3-isopropylmalate = (2S)-2-isopropylmalate [RHEA:32287]
Step 3 of 4: 3-isopropylmalate dehydrogenase (EC 1.1.1.85). Genes: leuB (Ga0080559_TMP1266, A0A1U7D1Q8)
  (2R,3S)-3-isopropylmalate + NAD(+) = 4-methyl-2-oxopentanoate + CO2 + NADH [RHEA:32271]
Step 4 of 4: branched-chain-amino-acid transaminase (EC 2.6.1.42). Genes: ilvE (Ga0080559_TMP1166, A0A1U7D1F6)
  L-leucine + 2-oxoglutarate = 4-methyl-2-oxopentanoate + L-glutamate [RHEA:18321]
  L-valine + 2-oxoglutarate = 3-methyl-2-oxobutanoate + L-glutamate [RHEA:24813]
  L-isoleucine + 2-oxoglutarate = (S)-3-methyl-2-oxopentanoate + L-glutamate [RHEA:24801]
